Hecw1
Organism: Mus musculus (translated from human by orthology)
Identifier: Q8K4P8
Protein name: E3 ubiquitin-protein ligase HECW1

Regulation collected from pathway and interaction resources:
Ar (Androgen receptor) regulates transcription of Hecw1 [HTRIdb; PMID 20610535]
Foxp3 (Forkhead box protein P3) regulates transcription of Hecw1 [HTRIdb; PMID 20554955]
Hif1a (Hypoxia-inducible factor 1-alpha) regulates transcription of Hecw1 [HTRIdb, JASPAR, ReMap, DoRothEA confidence C; PMID 19828020]
Binding partners, no direction known: Ssr4 [HPRD, SPIKE; PMID 14684739, 16713569]; Usp7 [HPRD, SPIKE; PMID 16713569]